Selenocysteinyl-tRNA(Sec) biosynthesis in Anaeromicropila populeti

Class: Aminoacyl-tRNA biosynthesis. Proteins placed by automatic annotation (unreviewed entries).

Sub-pathway: L-seryl-tRNA(Sec) from L-serine and tRNA(Sec)
Step 1 of 1: serine--tRNA ligase (EC 6.1.1.11). Genes: serS (SAMN05661086_03409, A0A1I6LMI5)
  tRNA(Sec) + L-serine + ATP = L-seryl-tRNA(Sec) + AMP + diphosphate + H(+) [RHEA:42580]
  tRNA(Ser) + L-serine + ATP = L-seryl-tRNA(Ser) + AMP + diphosphate + H(+) [RHEA:12292]
